Pentose and glucuronate interconversion in Phyllobacterium endophyticum

Class: Carbohydrate metabolism. Proteins placed by automatic annotation (unreviewed entries).

Member: glucuronate isomerase (EC 5.3.1.12). Genes: uxaC (CU100_01925, A0A2P7AZB1)
  D-glucuronate = D-fructuronate [RHEA:13049]
  aldehydo-D-galacturonate = keto-D-tagaturonate [RHEA:27702]
Member: mannonate dehydratase (EC 4.2.1.8). Genes: uxuA (CU100_01915, A0A2P7AZA8)
  D-mannonate = 2-dehydro-3-deoxy-D-gluconate + H2O [RHEA:20097]
